Organism: Proteiniclasticum QWL-01, genome GCF_029590275.1 (Clostridia); 11 of 11 orthologous groups of one pathway present.

- MurA, UDP-N-acetylglucosamine enolpyruvyl transferase (COG0766; EC 2.5.1.7): P6M73_RS00380 (WP_277854206.1, 417 aa)
- MurB, UDP-N-acetylmuramate dehydrogenase (COG0812; 1.3.1.98): P6M73_RS03980 (WP_277854834.1, 308 aa)
- MurC, UDP-N-acetylmuramate-alanine ligase (COG0773; EC 6.3.2.8): P6M73_RS14910 (WP_277853809.1, 469 aa)
- MurD, UDP-N-acetylmuramoylalanine-D-glutamate ligase (COG0771; EC 6.3.2.9): P6M73_RS11405 (WP_277853174.1, 417 aa), P6M73_RS14055 (WP_277853654.1, 457 aa)
- MurE, UDP-N-acetylmuramyl tripeptide synthase (COG0769; EC 6.3.2.13): P6M73_RS03925 (WP_277854825.1, 457 aa), P6M73_RS10190 (WP_277852950.1, 514 aa), P6M73_RS15455 (WP_277853911.1, 884 aa)
- MurF, UDP-N-acetylmuramyl pentapeptide synthase (COG0770; EC 6.3.2.10): P6M73_RS07070 (WP_277855406.1, 450 aa)
- Rfe, UDP-N-acetylmuramyl pentapeptide phosphotransferase/UDP-N-acetylglucosamine-1-phosphate transferase (COG0472; EC 2.7.8.13): P6M73_RS07075 (WP_277855407.1, 321 aa)
- MurG, UDP-N-acetylglucosamine:LPS N-acetylglucosamine transferase (COG0707; EC 2.4.1.227): P6M73_RS06320 (WP_277855269.1, 451 aa), P6M73_RS10185 (WP_277852949.1, 386 aa)
- MurI, Glutamate racemase (COG0796; EC 5.1.1.3): P6M73_RS15250 (WP_277853872.1, 274 aa)
- DdlA, D-alanine-D-alanine ligase (COG1181; EC 6.3.2.4): P6M73_RS05535 (WP_277855118.1, 315 aa), P6M73_RS15455 (WP_277853911.1, 884 aa)
- Alr, Alanine racemase (COG0787; EC 5.1.1.1): P6M73_RS13715 (WP_277853594.1, 378 aa)

Pathway or system: Mureine biosynthesis.
